UMP biosynthesis via salvage pathway in Aspergillus uvarum CBS 121591

Class: Pyrimidine metabolism. Proteins placed by automatic annotation (unreviewed entries).

Sub-pathway: UMP from uridine
Step 1 of 1: uridine/cytidine kinase (EC 2.7.1.48). Genes: BO82DRAFT_322347 (A0A319BU27)
  cytidine + ATP = CMP + ADP + H(+) [RHEA:24674]
  uridine + ATP = UMP + ADP + H(+) [RHEA:16825]
